Target: Cables2
Organism: Rattus norvegicus (translated from human by orthology)
Evidence: text mining, prediction, high-throughput screens or automatic expansion of pathway diagrams; not curated as such by hand
Identifier: A0A8I6A922

Text-mined or predicted regulation:
- Zfp263 regulates transcription of Cables2 [PAZAR, DoRothEA confidence D; PMID 19887448]
- Transcription factors without a cited paper, each regulates transcription of Cables2: A0A8I5ZMQ8 [ENCODE-proximal, PAZAR, DoRothEA confidence D]; Cux1, Mbd3 [ReMap, DoRothEA confidence D]; E2f4, Egr1, Esr1, Ets1, Fos, Foxa1, Hnf4a, Tfap2c [PAZAR, DoRothEA confidence D]; Esrra, Gtf2b [ENCODE-proximal]